A KEGG organism pathway
Organism: Phyllobacterium meliloti (Prokaryotes > Bacteria > Alphaproteobacteria > Phyllobacterium)
Derived from the reference map by orthology, which does not show that the pathway is active here.
Only part of this genome's gene assignments is listed here.

Reaction sequence 1 (genes listed for only part of it):
1) D-Erythrose 4-phosphate <=> 4-Phospho-D-erythronate. Reaction R01825.
2) 4-Phospho-D-erythronate <=> 2-Oxo-3-hydroxy-4-phosphobutanoate. Reaction R04210.
3) 2-Oxo-3-hydroxy-4-phosphobutanoate <=> O-Phospho-4-hydroxy-L-threonine. O-Phospho-4-hydroxy-L-threonine + 2-Oxoglutarate <=> 2-Oxo-3-hydroxy-4-phosphobutanoate + L-Glutamate (R05085, EC 2.6.1.52). Catalysed by phosphoserine aminotransferase: LLE53_017250.
4) O-Phospho-4-hydroxy-L-threonine => 2-Amino-3-oxo-4-phosphonooxybutyrate. O-Phospho-4-hydroxy-L-threonine + NAD+ <=> 2-Amino-3-oxo-4-phosphonooxybutyrate + NADH + H+ (R05681, EC 1.1.1.262). Catalysed by 4-hydroxythreonine-4-phosphate dehydrogenase: pdxA (LLE53_008545).
5) 2-Amino-3-oxo-4-phosphonooxybutyrate => 3-Amino-2-oxopropyl phosphate. 2-Amino-3-oxo-4-phosphonooxybutyrate <=> 3-Amino-2-oxopropyl phosphate + CO2 (R07406, EC 1.1.1.262). Catalysed by 4-hydroxythreonine-4-phosphate dehydrogenase: pdxA.
6) 3-Amino-2-oxopropyl phosphate => Pyridoxine phosphate. Reaction R05838.
7) Pyridoxine phosphate => Pyridoxal phosphate. Pyridoxine phosphate + Oxygen <=> Hydrogen peroxide + Pyridoxal phosphate (R00278, EC 1.4.3.5). Catalysed by pyridoxamine 5'-phosphate oxidase: pdxH (LLE53_010530).

Further reactions:
O-Phospho-4-hydroxy-L-threonine => 4-Hydroxy-L-threonine. O-Phospho-4-hydroxy-L-threonine + H2O <=> 4-Hydroxy-L-threonine + Orthophosphate (R05086, EC 4.2.3.1). Catalysed by threonine synthase: thrC (LLE53_010315).
Pyridoxal => Pyridoxal phosphate. ATP + Pyridoxal <=> ADP + Pyridoxal phosphate (R00174, EC 2.7.1.35). Catalysed by pyridoxine kinase: pdxY (LLE53_016005).
Pyridoxine <=> Pyridoxal. Pyridoxine + Oxygen <=> Pyridoxal + Hydrogen peroxide (R01711, EC 1.4.3.5). Catalysed by pyridoxamine 5'-phosphate oxidase: pdxH.
Pyridoxine => Pyridoxine phosphate. ATP + Pyridoxine <=> ADP + Pyridoxine phosphate (R01909, EC 2.7.1.35). Catalysed by pyridoxine kinase: pdxY.
Pyridoxamine phosphate => Pyridoxal phosphate. Pyridoxamine phosphate + H2O + Oxygen <=> Pyridoxal phosphate + Ammonia + Hydrogen peroxide (R00277, EC 1.4.3.5). Catalysed by pyridoxamine 5'-phosphate oxidase: pdxH.
Pyridoxamine <=> Pyridoxal. Pyridoxamine + H2O + Oxygen <=> Pyridoxal + Ammonia + Hydrogen peroxide (R01710, EC 1.4.3.5). Catalysed by pyridoxamine 5'-phosphate oxidase: pdxH.
Pyridoxamine => Pyridoxamine phosphate. ATP + Pyridoxamine <=> ADP + Pyridoxamine phosphate (R02493, EC 2.7.1.35). Catalysed by pyridoxine kinase: pdxY.

The pathway described above: Vitamin B6 metabolism - Phyllobacterium meliloti
KEGG pathway pmel00750
Class: Metabolism > Metabolism of cofactors and vitamins
